Menaquinone biosynthesis in Leptospira harrisiae

Class: Quinol/quinone metabolism. Proteins placed by automatic annotation (unreviewed entries).

Sub-pathway: menaquinol from 1,4-dihydroxy-2-naphthoate
Step 2 of 2: demethylmenaquinone methyltransferase (EC 2.1.1.163). Genes: menG (CH364_16210, A0A2N0AG00)
  a 2-demethylmenaquinol + S-adenosyl-L-methionine = a menaquinol + S-adenosyl-L-homocysteine + H(+) [RHEA:42640]

Not placed at a step:
Member: 5,8-dihydroxy-2-naphthoate synthase (EC 4.1.99.29). Genes: mqnD (CH364_16755, A0A2N0AGF6)
  cyclic dehypoxanthinylfutalosinate = 1,4-dihydroxy-6-naphthoate + dihydroxyacetone [RHEA:33087]
Member: chorismate dehydratase (EC 4.2.1.151). Genes: mqnA (CH364_07745, A0A2N0AP38)
  chorismate = 3-[(1-carboxyvinyl)-oxy]benzoate + H2O [RHEA:40051]
